Pathway: Glycerolipid metabolism - Paenibacillus urinalis
KEGG pathway pui00561
Organism: Paenibacillus urinalis (Prokaryotes > Bacteria > Bacilli > Paenibacillus)
The steps and any description are KEGG's general ones. This genome's genes are matched to them by orthology.
Class: Metabolism > Lipid metabolism

Sulfoquinovosyldiacylglycerol (SQDG) biosynthesis, glucose-1P => SQDG (module M01048, partly present):
(1) D-Glucose 1-phosphate => UDP-glucose. Reaction R00289. No gene is listed for this step.
(2) UDP-glucose => UDP-6-sulfoquinovose. UDP-glucose + Sulfite <=> UDP-6-sulfoquinovose + H2O (R05775, EC 3.13.1.1). Catalysed by UDP-sulfoquinovose synthase: PUW25_13965.
(3) UDP-6-sulfoquinovose + 1,2-Diacyl-sn-glycerol => Sulfoquinovosyldiacylglycerol. UDP-6-sulfoquinovose + 1,2-Diacyl-sn-glycerol <=> Sulfoquinovosyldiacylglycerol + UDP (R06867). Catalysed by sulfoquinovosyltransferase: PUW25_13975.

Further reactions:
1-Acyl-sn-glycerol 3-phosphate => Phosphatidate. Phosphatidate + CoA <=> 1-Acyl-sn-glycerol 3-phosphate + Acyl-CoA (R02241, EC 2.3.1.51). Catalysed by 1-acyl-sn-glycerol-3-phosphate acyltransferase: PUW25_16990.
Glycerol => sn-Glycerol 3-phosphate. ATP + Glycerol <=> ADP + sn-Glycerol 3-phosphate (R00847, EC 2.7.1.30). Catalysed by glycerol kinase: glpK (PUW25_23965).
Acyl phosphate + sn-Glycerol 3-phosphate => 1-Acyl-sn-glycerol 3-phosphate. Acyl phosphate + sn-Glycerol 3-phosphate <=> 1-Acyl-sn-glycerol 3-phosphate + Orthophosphate (R12241, EC 2.3.1.275). Catalysed by acyl phosphate:glycerol-3-phosphate acyltransferase: plsY (PUW25_16975).
1,2-Diacyl-sn-glycerol => Phosphatidate. ATP + 1,2-Diacyl-sn-glycerol <=> ADP + Phosphatidate (R02240, EC 2.7.1.107). Catalysed by diacylglycerol kinase (ATP): PUW25_18745; diacylglycerol kinase (ATP): PUW25_03430.
1,2-Diacyl-sn-glycerol => 3-D-Glucosyl-1,2-diacylglycerol. UDP-glucose + 1,2-Diacyl-sn-glycerol <=> UDP + 3-D-Glucosyl-1,2-diacylglycerol (R02689, EC 2.4.1.315). Catalysed by processive 1,2-diacylglycerol beta-glucosyltransferase: PUW25_07420.
3-D-Glucosyl-1,2-diacylglycerol => Diglucosyldiacylglycerol. 3-D-Glucosyl-1,2-diacylglycerol + UDP-glucose <=> Diglucosyldiacylglycerol + UDP (R04377, EC 2.4.1.315). Catalysed by processive 1,2-diacylglycerol beta-glucosyltransferase: PUW25_07420.
Diglucosyldiacylglycerol => Glycerophosphoglycoglycerolipid. Phosphatidylglycerol + Diglucosyldiacylglycerol <=> 1,2-Diacyl-sn-glycerol + Glycerophosphoglycoglycerolipid (R05081, EC 2.7.8.20). Catalysed by lipoteichoic acid synthase: PUW25_08640.
Digalactosyl-diacylglycerol => 1,2-Diacyl-3-beta-D-galactosyl-sn-glycerol. Digalactosyl-diacylglycerol + H2O <=> 1,2-Diacyl-3-beta-D-galactosyl-sn-glycerol + D-Galactose (R04470, EC 3.2.1.22). Catalysed by alpha-galactosidase: PUW25_24345; alpha-galactosidase: PUW25_05905.
alpha-Kojibiosyldiacylglycerol => Glycerophosphoglycoglycerolipid. Phosphatidylglycerol + alpha-Kojibiosyldiacylglycerol <=> 1,2-Diacyl-sn-glycerol + Glycerophosphoglycoglycerolipid (R10849, EC 2.7.8.20). Catalysed by lipoteichoic acid synthase: PUW25_08640.
D-Glyceraldehyde <=> D-Glycerate. D-Glyceraldehyde + NAD+ + H2O <=> D-Glycerate + NADH + H+ (R01752, EC 1.2.1.3). Catalysed by aldehyde dehydrogenase (NAD+): PUW25_23170.
D-Glycerate => 2-Phospho-D-glycerate. D-Glycerate + ATP <=> 2-Phospho-D-glycerate + ADP (R08572, EC 2.7.1.165). Catalysed by glycerate 2-kinase: PUW25_07040, PUW25_21815.
Glycerol <=> D-Glyceraldehyde. Glycerol + NADP+ <=> D-Glyceraldehyde + NADPH + H+ (R01041, EC 1.1.1.2). Catalysed by alcohol dehydrogenase (NADP+): PUW25_13645, PUW25_21870.
Acyl-[acyl-carrier protein] => Acyl phosphate. Acyl-[acyl-carrier protein] + Orthophosphate <=> Acyl phosphate + Acyl-carrier protein (R12240, EC 2.3.1.274). Catalysed by phosphate acyltransferase: plsX (PUW25_09315).
